Organism: Rattus norvegicus (translated from human by orthology)

Regulation collected from pathway and interaction resources:
- Signalling regulators without a cited paper, each activates [this gene product]: A6HB98, Cd86, Ifng, Il18, Il2, Irf1, Tlr3 [Wang]
- Signalling regulators without a cited paper, each inhibits [this gene product]: Il4, Nos2 [Wang]
- A0A8I5ZWH2 induces transcription of [this gene product] [TRRUST; PMID 21176371, 21575365]
- Ptma (Prothymosin alpha) induces transcription of [this gene product] [TRRUST; PMID 21176371, 21575365]
- Ctnnb1 induces transcription of [this gene product] [TFactS; PMID 12782598]
- Egr2 (E3 SUMO-protein ligase EGR2) induces transcription of [this gene product] [TRRUST, DoRothEA confidence D; PMID 24007274]
- Lef1 induces transcription of [this gene product] [ExTRI, NTNU.Curated; PMID 21980470]
- Binding partners, no direction known: A0A8I6A2T7 [HPRD, InnateDB, SPIKE; PMID 16169070]; Ddx24 [HPRD, InnateDB, SPIKE; PMID 16169070]

Target: Ido1
Identifier: A0A8I5ZM07